Bacteroides fragilis BFG-518
============================

Carbohydrate-active enzymes of this genome, by CAZy family (locus or protein name [GenBank protein]).
Taxonomy ID: 817
Lineage: cellular organisms; Bacteria; Pseudomonadati; FCB group; Bacteroidota/Chlorobiota group; Bacteroidota; Bacteroidia; Bacteroidales; Bacteroidaceae; Bacteroides
Glycoside Hydrolases (GH) in 90 proteins; GlycosylTransferases (GT) in 85 proteins; Polysaccharide Lyases (PL) in 3 proteins; Carbohydrate Esterases (CE) in 4 proteins; Carbohydrate-Binding Modules (CBM) in 17 proteins

GH2
  NXW46_04005 [UVR30508.1]
  NXW46_11870 [UVR28334.1]
  NXW46_08215 [UVR31132.1]
  NXW46_05215 [UVR30696.1]
  NXW46_11540 [UVR28288.1]
GH2+CBM32
  NXW46_06790 [UVR30923.1]
  NXW46_12550 [UVR28429.1]
GH3
  NXW46_06450 [UVR30871.1]
  NXW46_06445 [UVR30870.1]
  NXW46_02790 (BglX) [UVR30336.1]
  NXW46_07760 [UVR31069.1]
  NXW46_15595 [UVR28905.1]
  NXW46_05500 (BglX) [UVR30738.1]
  NXW46_22165 [UVR29907.1]
  NXW46_07800 [UVR31592.1]
GH5
  NXW46_07795 [UVR31074.1]
GH13
  NXW46_14770 [UVR28774.1]
  NXW46_14505 (PulA) [UVR28739.1]
  NXW46_18925 [UVR29425.1]
GH16
  NXW46_11165 [UVR28234.1]
  NXW46_02625 [UVR30312.1]
  NXW46_07105 [UVR30968.1]
  NXW46_14430 [UVR28731.1]
GH20
  NXW46_14580 [UVR28746.1]
  NXW46_11855 [UVR28331.1]
  NXW46_07295 [UVR30995.1]
  NXW46_11875 [UVR28335.1]
  NXW46_11885 [UVR28337.1]
  NXW46_08765 [UVR31222.1]
  NXW46_05445 [UVR30729.1]
  NXW46_14530 [UVR28743.1]
  NXW46_13490 [UVR28580.1]
GH23
  NXW46_14975 [UVR28808.1]
  NXW46_20865 [UVR29717.1]
GH23+CBM50
  NXW46_07420 [UVR31013.1]
GH24
  NXW46_17195 [UVR29148.1]
GH25
  NXW46_15475 [UVR28886.1]
GH26
  NXW46_07790 [UVR31073.1]
  NXW46_07825 [UVR31077.1]
GH27
  NXW46_02900 [UVR30345.1]
GH27+CBM35
  NXW46_04960 [UVR30654.1]
GH29
  NXW46_20120 [UVR29611.1]
  NXW46_07270 [UVR30991.1]
  NXW46_14590 [UVR28747.1]
  NXW46_04000 [UVR30507.1]
  NXW46_20330 [UVR29640.1]
GH31
  NXW46_09840 [UVR31393.1]
GH31+CBM32
  NXW46_09310 [UVR31305.1]
GH35
  NXW46_00845 [UVR30035.1]
GH36
  NXW46_07970 [UVR31097.1]
GH38
  NXW46_05250 [UVR30699.1]
GH43
  NXW46_21935 [UVR29878.1]
  NXW46_05230 [UVR30697.1]
  NXW46_05275 [UVR30703.1]
  NXW46_05200 [UVR30694.1]
  NXW46_05325 [UVR30712.1]
GH51+GH120
  NXW46_15625 [UVR28910.1]
GH57
  NXW46_08540 [UVR31183.1]
GH73
  NXW46_19535 [UVR29525.1]
  NXW46_14065 [UVR28672.1]
GH76
  NXW46_05280 [UVR30704.1]
  NXW46_20565 [UVR29672.1]
  NXW46_05210 [UVR30695.1]
GH88
  NXW46_05455 [UVR30731.1]
GH89
  NXW46_07010 [UVR30953.1]
GH92
  NXW46_05295 [UVR30707.1]
  NXW46_07365 [UVR31004.1]
  NXW46_07385 [UVR31008.1]
  NXW46_07370 [UVR31005.1]
  NXW46_20300 [UVR29637.1]
GH95
  NXW46_06765 [UVR30918.1]
  NXW46_03255 [UVR30399.1]
  NXW46_08210 [UVR31131.1]
GH97
  NXW46_10155 [UVR31442.1]
  NXW46_09540 [UVR31343.1]
GH109
  NXW46_08305 [UVR31143.1]
GH110
  NXW46_03240 [UVR30398.1]
GH123
  NXW46_02050 [UVR30214.1]
GH127
  NXW46_02870 (fragment) [UVR30341.1]
GH130
  NXW46_07830 [UVR31078.1]
GH133
  NXW46_08530 [UVR31181.1]
GH154
  NXW46_05435 [UVR30728.1]
GH159
  NXW46_21635 [UVR29837.1]
GH172
  NXW46_02160 [UVR30231.1]
  NXW46_03615 [UVR30453.1]
GH181
  NXW46_15470 [UVR28885.1]
GH182
  NXW46_03385 [UVR30420.1]
GT2
  NXW46_00350 [UVR29956.1]
  NXW46_10490 (fragment) [UVR31495.1]
  NXW46_16125 [UVR28987.1]
  NXW46_09510 [UVR31339.1]
  NXW46_17530 [UVR29207.1]
  NXW46_20415 [UVR29651.1]
  NXW46_09075 [UVR31269.1]
  NXW46_15335 [UVR28869.1]
  NXW46_12945 [UVR28495.1]
  NXW46_03490 [UVR30440.1]
  NXW46_00965 [UVR30052.1]
  NXW46_09050 [UVR31264.1]
  NXW46_16170 (fragment) [UVR28995.1]
  NXW46_21270 (fragment) [UVR29774.1]
  NXW46_21235 [UVR29768.1]
  NXW46_10480 [UVR31493.1]
  NXW46_12905 [UVR28488.1]
  NXW46_00360 (fragment) [UVR29958.1]
  NXW46_06025 [UVR31581.1]
  NXW46_04785 [UVR30622.1]
  NXW46_12930 [UVR28493.1]
  NXW46_21265 (fragment) [UVR29773.1]
  NXW46_10485 (fragment) [UVR31494.1]
  NXW46_03880 [UVR30489.1]
  NXW46_17480 (fragment) [UVR29197.1]
  NXW46_00385 [UVR29963.1]
  NXW46_00045 [UVR29918.1]
  NXW46_04790 [UVR30623.1]
GT4
  NXW46_08535 [UVR31182.1]
  NXW46_16100 (fragment) [UVR28983.1]
  NXW46_20295 [UVR29636.1]
  NXW46_07715 [UVR31063.1]
  NXW46_09070 [UVR31268.1]
  NXW46_12910 [UVR28489.1]
  NXW46_21255 [UVR29772.1]
  NXW46_12330 [UVR28398.1]
  NXW46_03025 [UVR30365.1]
  NXW46_16150 (fragment) [UVR31648.1]
  NXW46_03900 (fragment) [UVR30493.1]
  NXW46_16105 (fragment) [UVR28984.1]
  NXW46_07695 [UVR31059.1]
  NXW46_12915 [UVR28490.1]
  NXW46_07690 [UVR31058.1]
  NXW46_03465 [UVR30435.1]
  NXW46_17525 (fragment) [UVR29206.1]
  NXW46_12350 [UVR28401.1]
  NXW46_02960 [UVR30355.1]
  NXW46_00375 (fragment) [UVR29961.1]
  NXW46_03485 [UVR30439.1]
  NXW46_11005 [UVR31612.1]
  NXW46_17520 (fragment) [UVR29205.1]
  NXW46_16110 (fragment) [UVR28985.1]
  NXW46_00390 [UVR29964.1]
  NXW46_16090 [UVR31646.1]
  NXW46_03455 [UVR30433.1]
  NXW46_10980 [UVR28209.1]
  NXW46_01005 [UVR30059.1]
  NXW46_16135 [UVR28989.1]
  NXW46_16095 (fragment) [UVR31647.1]
GT5
  NXW46_08550 (fragment) [UVR31184.1]
GT8
  NXW46_02965 [UVR30356.1]
  NXW46_04775 [UVR30620.1]
  NXW46_21260 (fragment) [UVR31677.1]
GT11
  NXW46_17495 (fragment) [UVR29200.1]
  NXW46_09040 [UVR31262.1]
GT19
  NXW46_07445 (LpxB) [UVR31018.1]
GT26
  NXW46_16085 [UVR28982.1]
GT28
  NXW46_05090 (MurG) [UVR30676.1]
GT30
  NXW46_02030 [UVR30211.1]
GT32
  NXW46_07680 [UVR31056.1]
GT51
  NXW46_19000 [UVR29436.1]
  NXW46_12605 (MtgA) [UVR28440.1]
  NXW46_10340 (PbpC) [UVR31468.1]
GT119
  NXW46_01440 (RodA) [UVR30125.1]
  NXW46_05095 [UVR30677.1]
GT122
  NXW46_00370 [UVR29960.1]
  NXW46_07685 [UVR31057.1]
  NXW46_17510 [UVR29203.1]
GTnc
  NXW46_03905 [UVR30494.1]
  NXW46_17500 (fragment) [UVR29201.1]
  NXW46_11190 [UVR28238.1]
  NXW46_17505 (fragment) [UVR29202.1]
  NXW46_21240 [UVR29769.1]
  NXW46_17515 [UVR29204.1]
  NXW46_03460 [UVR30434.1]
PL8
  NXW46_11170 [UVR28235.1]
  NXW46_00365 [UVR29959.1]
PL33
  NXW46_05460 [UVR30732.1]
CE9
  NXW46_15390 (NagA) [UVR28876.1]
  NXW46_16385 (NagA) [UVR29025.1]
CE20
  NXW46_20540 [UVR29668.1]
  NXW46_11865 [UVR28333.1]
CBM6
  NXW46_05320 (fragment) [UVR30711.1]
  NXW46_07785 [UVR31072.1]
CBM32
  NXW46_07265 [UVR30990.1]
  NXW46_22000 [UVR29887.1]
CBM48+GH13
  NXW46_18930 [UVR29426.1]
CBM50
  NXW46_00530 [UVR29989.1]
  NXW46_18140 [UVR29301.1]
CBM50+CBM50+CBM50
  NXW46_16970 [UVR29112.1]
CBM93+GH33
  NXW46_11850 [UVR28330.1]
CBMnc
  NXW46_15455 [UVR28883.1]
  NXW46_15185 (fragment) [UVR28844.1]
  NXW46_15190 [UVR31643.1]